Cornified envelope formation - Heterobasidion irregulare
KEGG pathway hir04382
Organism: Heterobasidion irregulare (Eukaryotes > Fungi > Basidiomycetes > Agaricomycetes)
Derived from the reference map by orthology, which does not show that the pathway is active here.
Only part of this genome's gene assignments is listed here.
Class: Organismal Systems > Development and regeneration

## Genes
  HETIRDRAFT_388721: hypothetical protein [K00654; EC 2.3.1.50]
  HETIRDRAFT_436369: hypothetical protein [K00654; EC 2.3.1.50]
  HETIRDRAFT_30717: glycosyltransferase family 21 protein [K00720; EC 2.4.1.80]
  HETIRDRAFT_61505: bleomycin hydrolases and aminopeptidases of cysteine protease family [K01372; EC 3.4.22.40]
  HETIRDRAFT_469075: hypothetical protein [K03456]
  HETIRDRAFT_439708: hypothetical protein [K04382; EC 3.1.3.16]
  HETIRDRAFT_315282: hypothetical protein [K04708; EC 1.1.1.102]
  HETIRDRAFT_423527: hypothetical protein [K04708; EC 1.1.1.102]
  HETIRDRAFT_452607: hypothetical protein [K04708; EC 1.1.1.102]
  HETIRDRAFT_148090: epoxide hydrolase [K08726; EC 3.3.2.10, 3.1.3.76]
  HETIRDRAFT_155125: Esterase/Lipase [K08726; EC 3.3.2.10, 3.1.3.76]
  HETIRDRAFT_156748: Esterase/Lipase [K08726; EC 3.3.2.10, 3.1.3.76]
  HETIRDRAFT_156749: Esterase/Lipase [K08726; EC 3.3.2.10, 3.1.3.76]
  HETIRDRAFT_174637: epoxide hydrolase [K08726; EC 3.3.2.10, 3.1.3.76]
  HETIRDRAFT_63479: epoxide hydrolase [K08726; EC 3.3.2.10, 3.1.3.76]
